Organism: Solanum lycopersicum
Source: MapMan bin assignment (MapMan store resource 539)

Genes assigned to this bin (2):
- LOC101252245 (uncharacterized LOC101252245)
- LOC101256904 (uncharacterized LOC101256904)

MapMan bin: RNA biosynthesis > RNA polymerase III-dependent transcription > TFIIIf transcription factor heterodimer > small subunit NRPC15
Identifier: 15.4.6.1
Parent bin: RNA biosynthesis > RNA polymerase III-dependent transcription > TFIIIf transcription factor heterodimer
